Pathway: ABC transporters - Cutaneotrichosporon cavernicola
KEGG pathway ccac02010
Organism: Cutaneotrichosporon cavernicola (Eukaryotes > Fungi > Basidiomycetes > Tremellomycetes)
Projected from a reference pathway through KEGG orthologs, so not all of it need apply to this organism.
Class: Environmental Information Processing > Membrane transport

The ATP-binding cassette (ABC) transporters form one of the largest known protein families, and are widespread in bacteria, archaea, and eukaryotes. They couple ATP hydrolysis to active transport of a wide variety of substrates such as ions, sugars, lipids, sterols, peptides, proteins, and drugs. The structure of a prokaryotic ABC transporter usually consists of three components; typically two integral membrane proteins each having six transmembrane segments, two peripheral proteins that bind and hydrolyze ATP, and a periplasmic (or lipoprotein) substrate-binding protein. Many of the genes for the three components form operons as in fact observed in many bacterial and archaeal genomes. On the other hand, in a typical eukaryotic ABC transporter, the membrane spanning protein and the ATP-binding protein are fused, forming a multi-domain protein with the membrane-spanning domain (MSD) and the nucleotide-binding domain (NBD).

[Genes]
MDL1 (CcaHIS019_0404350): uncharacterized protein [K05657]
CcaverHIS019_0510270 (CcaHIS019_0510270): uncharacterized protein [K05658; EC 7.6.2.2]
CcaverHIS019_0511420 (CcaHIS019_0511420): uncharacterized protein [K05658; EC 7.6.2.2]
HST6 (CcaHIS019_0608070): uncharacterized protein [K05658; EC 7.6.2.2]
CcaverHIS019_0307110 (CcaHIS019_0307110): uncharacterized protein [K05658; EC 7.6.2.2]
ATM1 (CcaHIS019_0206940): uncharacterized protein [K05662]
CcaverHIS019_0704690 (CcaHIS019_0704690): uncharacterized protein [K05665; EC 7.6.2.3]
PXA1 (CcaHIS019_0103900): uncharacterized protein [K15628; EC 7.6.2.4]
PXA2 (CcaHIS019_0703810): uncharacterized protein [K15628; EC 7.6.2.4]
CcaverHIS019_0308950 (CcaHIS019_0308950): uncharacterized protein [K05681]
ADP1 (CcaHIS019_0312020): uncharacterized protein [K05681]
CcaverHIS019_0407130 (CcaHIS019_0407130): uncharacterized protein [K05681]
SNQ2 (CcaHIS019_0106430): uncharacterized protein [K08711]
CcaverHIS019_0203910 (CcaHIS019_0203910): uncharacterized protein [K08711]
CDR1 (CcaHIS019_0411060): uncharacterized protein [K08711]
